A KEGG organism pathway
Organism: Passer montanus (Eurasian tree sparrow) (Eukaryotes > Animals > Birds > Passeriformes)
The steps and any description are KEGG's general ones. This genome's genes are matched to them by orthology.

Interactions and regulation (reference wiring, genes placed by orthology)
HGS binds TSG101.
PPIA binds TNPO3.
TNPO3 binds CPSF7/CPSF6.
CPSF7/CPSF6 binds TNPO3.
TNPO3 binds PPIA.
RAN binds XPO1.
AFF4 binds CDK9, CCNT1/CCNT2, ELL and MLLT1/MLLT3.
CDK9 phosphorylates NELFA/NELFB/NELFCD and SUPT4H1/SUPT5H.

Genes
120503761: C-C chemokine receptor type 5-like [K04180]
120509530: C-C chemokine receptor type 5-like [K04180]
CXCR4 (120508805): C-X-C chemokine receptor type 4 [K04189]
CD4 (120506408): T-cell surface glycoprotein CD4 isoform X1 [K06454]
MAP1S (120495761): microtubule-associated protein 1S [K10429]
MAP1A (120508825): microtubule-associated protein 1A isoform X1 [K10429]
MAP1B (120512001): microtubule-associated protein 1B [K10429]
FEZ1 (120508477): fasciculation and elongation protein zeta-1 [K25663]
BICD2 (120499518): protein bicaudal [K18739]
homolog: 2 isoform X1 [K18739]
BICD1 (120501536): protein bicaudal [K18739]
SAMHD1 (120497730): deoxynucleoside triphosphate triphosphohydrolase SAMHD1 isoform X1 [K22544; EC 3.1.5.-]
PSIP1 (120512031): PC4 and SFRS1-interacting protein [K25057]
PIN1 (120503679): peptidyl-prolyl cis-trans isomerase NIMA-interacting 1 [K09578; EC 5.2.1.8]
SMARCB1 (120510259): SWI/SNF-related matrix-associated actin-dependent regulator of chromatin subfamily [K11648]
PPIA (120505441): peptidyl-prolyl cis-trans isomerase [K03767; EC 5.2.1.8]
CPSF7 (120499556): cleavage and polyadenylation specificity factor subunit 7 isoform X1 [K14398]
CPSF6 (120499774): cleavage and polyadenylation specificity factor subunit 6 isoform X1 [K14398]
TNPO3 (120500093): transportin-3 isoform X1 [K15436]
120511886: interferon-induced GTP-binding protein Mx-like isoform X1 [K14754]
120504542: E3 SUMO-protein ligase RanBP2-like isoform X1 [K12172; EC 2.3.2.-]
NUP153 (120503498): nuclear pore complex protein Nup153 isoform X1 [K14296]
EP300 (120510118): histone acetyltransferase p300 [K04498; EC 2.3.1.48]
CREBBP (120513318): CREB-binding protein isoform X1 [K04498; EC 2.3.1.48]
KAT2A (120496593): histone acetyltransferase KAT2A [K06062; EC 2.3.1.48]
KAT2B (120504303): histone acetyltransferase KAT2B [K06062; EC 2.3.1.48]
MDFIC (120510655): myoD family inhibitor domain-containing protein [K27688]
CDK9 (120507424): cyclin-dependent kinase 9 [K02211; EC 2.7.11.22, 2.7.11.23]
CCNT1 (120499479): cyclin-T1 [K15188]
CCNT2 (120501387): cyclin-T2 isoform X1 [K15188]
AFF4 (120498642): AF4/FMR2 family member 4 isoform X1 [K15185]
ELL (120499028): RNA polymerase II elongation factor ELL isoform X1 [K15183]
MLLT1 (120498090): protein ENL isoform X1 [K15187]
MLLT3 (120512041): protein AF-9 isoform X1 [K15187]
NELFA (120509360): negative elongation factor [K15179]
NELFB (120507491): negative elongation factor [K15180]
NELFCD (120507091): negative elongation factor C/D isoform X1 [K15181]
SUPT4H1 (120513459): transcription elongation factor SPT4 [K15171]
SUPT5H (120507898): LOW QUALITY PROTEIN: transcription elongation factor SPT5 [K15172]
XPO1 (120505941): exportin-1 [K14290]
RAN (120509685): GTP-binding nuclear protein Ran [K07936]
FURIN (120509005): furin isoform X1 [K01349; EC 3.4.21.75]
SERINC3 (120511286): serine incorporator 3 isoform X1 [K25661]
SERINC5 (120502426): LOW QUALITY PROTEIN: serine incorporator 5 [K25655]
HGS (120505560): hepatocyte growth factor-regulated tyrosine kinase substrate [K12182]
TSG101 (120501244): tumor susceptibility gene 101 protein isoform X1 [K12183]
CHMP6 (120505387): charged multivesicular body protein 6 isoform X1 [K12195]
CHMP4B (120511300): charged multivesicular body protein 4b [K12194]
PDCD6IP (120505000): programmed cell death 6-interacting protein isoform X1 [K12200]
VPS4A (120496237): vacuolar protein sorting-associated protein 4A [K12196]
VPS4B (120508341): vacuolar protein sorting-associated protein 4B [K12196]

This pathway is Viral life cycle - HIV-1 - Passer montanus (Eurasian tree sparrow).
KEGG pathway pmoa03250
Class: Genetic Information Processing > Information processing in viruses
